Pathway: Ubiquinone and other terpenoid-quinone biosynthesis - Chondromyces crocatus
KEGG pathway ccro00130
Organism: Chondromyces crocatus (Prokaryotes > Bacteria > Myxococcota > Chondromyces)
Derived from the reference map by orthology, which does not show that the pathway is active here.
Class: Metabolism > Metabolism of cofactors and vitamins

Ubiquinone (UQ), also called coenzyme Q, and plastoquinone (PQ) are electron carriers in oxidative phosphorylation and photosynthesis, respectively. The quinoid nucleus of ubiquinone is derived from the shikimate pathway; 4-hydroxybenzoate is directly formed from chorismate in bacteria, while it can be formed from either chorismate or tyrosine in yeast. The following biosynthesis of terpenoid moiety involves reactions of prenylation, decarboxylation, and three hydroxylations alternating with three methylations. The order of these reactions are somewhat different between bacteria and yeast. Phylloquinone (vitamin K1), menaquinone (vitamin K2), and tocopherol (vitamin E) are fat-soluble vitamins. Phylloquinone is a compound present in all photosynthetic plants serving as a cofactor for photosystem I-mediated electron transport. Menaquinone is an obligatory component of the electron-transfer pathway in bacteria.

Menaquinone biosynthesis, chorismate (+ polyprenyl-PP) => menaquinol (module M00116, complete in this genome):
1) Chorismate <=> Isochorismate (R01717, EC 5.4.4.2). Catalysed by menaquinone-specific isochorismate synthase: CMC5_043560.
2) Isochorismate => 2-Succinyl-5-enolpyruvyl-6-hydroxy-3-cyclohexene-1-carboxylate. Isochorismate + 2-Oxoglutarate <=> 2-Succinyl-5-enolpyruvyl-6-hydroxy-3-cyclohexene-1-carboxylate + CO2 (R08165, EC 2.2.1.9). Catalysed by 2-succinyl-5-enolpyruvyl-6-hydroxy-3-cyclohexene-1-carboxylate synthase: menD (CMC5_043570).
3) 2-Succinyl-5-enolpyruvyl-6-hydroxy-3-cyclohexene-1-carboxylate => (1R,6R)-6-Hydroxy-2-succinylcyclohexa-2,4-diene-1-carboxylate. 2-Succinyl-5-enolpyruvyl-6-hydroxy-3-cyclohexene-1-carboxylate <=> (1R,6R)-6-Hydroxy-2-succinylcyclohexa-2,4-diene-1-carboxylate + Pyruvate (R08166, EC 4.2.99.20). Catalysed by 2-succinyl-6-hydroxy-2,4-cyclohexadiene-1-carboxylate synthase: CMC5_010840.
4) (1R,6R)-6-Hydroxy-2-succinylcyclohexa-2,4-diene-1-carboxylate => 2-Succinylbenzoate. 2-Succinylbenzoate + H2O <=> (1R,6R)-6-Hydroxy-2-succinylcyclohexa-2,4-diene-1-carboxylate (R04031, EC 4.2.1.113). Catalysed by o-succinylbenzoate synthase: CMC5_043590.
5) 2-Succinylbenzoate => 2-Succinylbenzoyl-CoA. ATP + 2-Succinylbenzoate + CoA <=> AMP + Diphosphate + 2-Succinylbenzoyl-CoA (R04030, EC 6.2.1.26). Catalysed by o-succinylbenzoate---CoA ligase: CMC5_043600.
6) 2-Succinylbenzoyl-CoA <=> 1,4-Dihydroxy-2-naphthoyl-CoA. 2-Succinylbenzoyl-CoA <=> 1,4-Dihydroxy-2-naphthoyl-CoA + H2O (R07263, EC 4.1.3.36). Catalysed by naphthoate synthase: CMC5_042150.
7) 1,4-Dihydroxy-2-naphthoyl-CoA => 1,4-Dihydroxy-2-naphthoate. 1,4-Dihydroxy-2-naphthoyl-CoA + H2O <=> 1,4-Dihydroxy-2-naphthoate + CoA (R07262, EC 3.1.2.28). Catalysed by 1,4-dihydroxy-2-naphthoyl-CoA hydrolase: CMC5_072260.
8) 1,4-Dihydroxy-2-naphthoate + all-trans-Polyprenyl diphosphate => Demethylmenaquinol. all-trans-Polyprenyl diphosphate + 1,4-Dihydroxy-2-naphthoate <=> Demethylmenaquinol + Diphosphate + CO2 (R10757, EC 2.5.1.74). Catalysed by 1,4-dihydroxy-2-naphthoate polyprenyltransferase: menA (CMC5_043580).
9) Demethylmenaquinol => Menaquinol. Demethylmenaquinol + S-Adenosyl-L-methionine <=> Menaquinol + S-Adenosyl-L-homocysteine (R09736, EC 2.1.1.163). Catalysed by demethylmenaquinone methyltransferase / 2-methoxy-6-polyprenyl-1,4-benzoquinol methylase: ubiE (CMC5_043550).

Further reactions:
2-Methoxy-6-all-trans-polyprenyl-1,4-benzoquinol => 5-Methoxy-2-methyl-3-(all-trans-polyprenyl)benzene-1,4-diol. S-Adenosyl-L-methionine + 2-Methoxy-6-all-trans-polyprenyl-1,4-benzoquinol <=> S-Adenosyl-L-homocysteine + 5-Methoxy-2-methyl-3-(all-trans-polyprenyl)benzene-1,4-diol (R09737, EC 2.1.1.201). Catalysed by demethylmenaquinone methyltransferase / 2-methoxy-6-polyprenyl-1,4-benzoquinol methylase: ubiE.
Phylloquinone => Phylloquinol. Phylloquinone + NADH + H+ <=> Phylloquinol + NAD+ (R03816, EC 1.6.5.2). Catalysed by NAD(P)H dehydrogenase (quinone): CMC5_051320; NAD(P)H dehydrogenase (quinone): nmrA (CMC5_043770), nmrA (CMC5_058190).
Menaquinone => Menaquinol. Menaquinone + H+ + NADH <=> Menaquinol + NAD+ (R02964, EC 1.6.5.2). Catalysed by NAD(P)H dehydrogenase (quinone): CMC5_051320; NAD(P)H dehydrogenase (quinone): nmrA.
3-(4-Hydroxyphenyl)pyruvate => Homogentisate. 3-(4-Hydroxyphenyl)pyruvate + Oxygen <=> Homogentisate + CO2 (R02521, EC 1.13.11.27). Catalysed by 4-hydroxyphenylpyruvate dioxygenase: hppD (CMC5_027270).
4-Hydroxybenzoyl-CoA => 4-Hydroxybenzoate. 4-Hydroxybenzoyl-CoA + H2O <=> 4-Hydroxybenzoate + CoA (R01301, EC 3.1.2.23). Catalysed by 4-hydroxybenzoyl-CoA thioesterase: CMC5_031430.
2-Polyprenyl-6-methoxy-1,4-benzoquinone + S-Adenosyl-L-methionine <=> 2-Polyprenyl-3-methyl-6-methoxy-1,4-benzoquinone + S-Adenosyl-L-homocysteine (R08774). Catalysed by demethylmenaquinone methyltransferase / 2-methoxy-6-polyprenyl-1,4-benzoquinol methylase: ubiE.

Compounds on the reference map, across all species:
L-Tyrosine; 4-Hydroxybenzoate; p-Coumaroyl-CoA; Chorismate; Geranyl diphosphate; Geranylgeranyl diphosphate; Ubiquinol; Ubiquinone; trans-Cinnamate; Homogentisate; 4-Coumarate; Menaquinone; Isochorismate; 3-(4-Hydroxyphenyl)pyruvate; Phylloquinone; alpha-Tocopherol; gamma-Tocopherol; 2-Succinylbenzoate; 4-Hydroxybenzoyl-CoA; 2-Succinylbenzoyl-CoA; Phylloquinol; 1,4-Dihydroxy-2-naphthoate; (R)-3-(4-Hydroxyphenyl)lactate; 4-(beta-D-Glucosyloxy)benzoate; all-trans-Nonaprenyl diphosphate; Phytyl diphosphate; 2-Polyprenylphenol; (1R,6R)-6-Hydroxy-2-succinylcyclohexa-2,4-diene-1-carboxylate; Menaquinol; all-trans-Polyprenyl diphosphate; 4-Hydroxy-3-polyprenylbenzoate; Vitamin K1 epoxide; Spirodilactone; Geranylhydroquinone; 2-Phytyl-1,4-naphthoquinone; delta-Tocopherol; beta-Tocopherol; alpha-Tocotrienol; beta-Tocotrienol; gamma-Tocotrienol; delta-Tocotrienol; 1,4-Dihydroxy-2-naphthoyl-CoA; 2-Methyl-6-phytylquinol; 2,3-Dimethyl-5-phytylquinol; 2-Succinyl-5-enolpyruvyl-6-hydroxy-3-cyclohexene-1-carboxylate; Plastoquinol-9; Futalosine; Dehypoxanthine futalosine; Cyclic dehypoxanthine futalosine; 1,4-Dihydroxy-6-naphthoate; Shikonin; 2-Polyprenyl-6-hydroxyphenol; 2-Polyprenyl-6-methoxyphenol; 3,4-Dihydroxy-5-polyprenylbenzoate; 3-Methoxy-4-hydroxy-5-polyprenylbenzoate; 2-Polyprenyl-3-methyl-6-methoxy-1,4-benzoquinone; 2-Polyprenyl-3-methyl-5-hydroxy-6-methoxy-1,4-benzoquinone; 2-Methyl-6-solanyl-1,4-benzoquinol; Geranyl-hydroxybenzoate; 3''-Hydroxy-geranylhydroquinone; Deoxyshikonin; Dihydroechinofuran; Dihydroshikonofuran; Demethylmenaquinol; 2-Methoxy-6-all-trans-polyprenyl-1,4-benzoquinol; 5-Methoxy-2-methyl-3-(all-trans-polyprenyl)benzene-1,4-diol; 2,3-Epoxymenaquinone; 6-Geranylgeranyl-2-methylbenzene-1,4-diol; 6-Geranylgeranyl-2,3-dimethylbenzene-1,4-diol; 3-[(1-Carboxyvinyl)oxy]benzoate; 6-Amino-6-deoxyfutalosine; Demethylphylloquinol; 3-Demethylubiquinol; 2-Carboxy-1,4-naphthoquinone

Modules complete in this genome:
Menaquinone biosynthesis, chorismate (+ polyprenyl-PP) => menaquinol (M00116)

Related pathways:
Oxidative phosphorylation; Phenylalanine, tyrosine and tryptophan biosynthesis; Terpenoid backbone biosynthesis
